Pathway: Drug metabolism - other enzymes - Nitrobacter vulgaris MLSD-S22
KEGG pathway nvb00983
Organism: Nitrobacter vulgaris MLSD-S22
Derived from the reference map by orthology, which does not show that the pathway is active here.
Only part of this genome's gene assignments is listed here.
Class: Metabolism > Xenobiotics biodegradation and metabolism

[Reactions]
  6-Thioxanthine 5'-monophosphate => 6-Thioguanosine monophosphate. 6-Thioxanthine 5'-monophosphate + ATP + L-Glutamine + H2O <=> 6-Thioguanosine monophosphate + AMP + Diphosphate + L-Glutamate (R08244, EC 6.3.5.2). Catalysed by GMP synthase (glutamine-hydrolysing): guaA (ACS5HD_16215).
